Mismatch repair - Pseudoalteromonas luteoviolacea
KEGG pathway plz03430
Organism: Pseudoalteromonas luteoviolacea (Prokaryotes > Bacteria > other Gammaproteobacteria > Pseudoalteromonas)
Genes are placed on KEGG's reference pathway by orthology. The organism may not use every step.
Class: Genetic Information Processing > Replication and repair

## Genes
S4054249_17980: DNA mismatch repair protein MutS [K03555]
S4054249_04085: DNA mismatch repair protein MutL [K03572]
S4054249_16790: DNA mismatch repair protein MutH [K03573]
uvrD (S4054249_01135): DNA helicase II [K03657; EC 5.6.2.4]
S4054249_09050: exodeoxyribonuclease I [K01141; EC 3.1.11.1]
xseA (S4054249_02325): exodeoxyribonuclease VII large subunit [K03601; EC 3.1.11.6]
S4054249_17910: exodeoxyribonuclease VII small subunit [K03602; EC 3.1.11.6]
S4054249_05135: single-stranded-DNA-specific exonuclease RecJ [K07462; EC 3.1.-.-]
S4054249_19155: single-stranded DNA-binding protein [K03111]
dnaE (S4054249_06690): DNA polymerase III subunit alpha [K02337; EC 2.7.7.7]
S4054249_00010: DNA polymerase III subunit beta [K02338; EC 2.7.7.7]
S4054249_14900: AAA family ATPase [K02343; EC 2.7.7.7]
S4054249_05655: DNA polymerase III subunit delta [K02340; EC 2.7.7.7]
S4054249_12255: hypothetical protein [K02341; EC 2.7.7.7]
S4054249_08245: hypothetical protein [K02342; EC 2.7.7.7]
S4054249_03570: hypothetical protein [K02342; EC 2.7.7.7]
S4054249_17195: DNA polymerase III subunit epsilon [K02342; EC 2.7.7.7]
S4054249_04485: DNA polymerase III subunit chi [K02339; EC 2.7.7.7]
ligA (S4054249_17560): DNA ligase (NAD(+)) LigA [K01972; EC 6.5.1.2]
S4054249_01390: DNA adenine methylase [K06223; EC 2.1.1.72]
